Threonine and Lysine Metabolism in Ketogulonicigenium robustum SPU B003
Subsystem of EMBL GEMs Ketogulonicigenium robustum SPU B003, a genome-scale metabolic model of Ketogulonicigenium robustum SPU B003. It holds 13 reactions and 13 genes.
The model file names no subsystems; reactions are grouped by the subsystem or pathway that their identifiers have in BiGG, VMH, KEGG or MetaCyc, so a group may be only a fragment of its pathway.

1. Aspartate kinase (ASPK), EC 2.7.2.4
   L-Aspartate + ATP ⇌ 4-Phospho-L-aspartate + ADP  (cytosol)
   Genes: WP_085785257.1

2. Aspartate-semialdehyde dehydrogenase (ASAD), EC 1.2.1.11
   L-Aspartate 4-semialdehyde + NADP+ + Phosphate ⇌ 4-Phospho-L-aspartate + H+ + NADPH  (cytosol)
   Genes: WP_085785483.1

3. L-allo-threonine dehydrogenase (ATHRDHr), EC 1.1.1.381
   L-Allo-threonine + NADP+ ⇌ L-2-Amino-3-oxobutanoate + H+ + NADPH  (cytosol)
   Genes: WP_085786779.1

4. Homoserine dehydrogenase (NADPH) (HSDy), EC 1.1.1.3
   L-Homoserine + NADP+ ⇌ L-Aspartate 4-semialdehyde + H+ + NADPH  (cytosol)
   Genes: WP_085786849.1

5. Dihydrodipicolinate synthase (DHDPS)
   L-Aspartate 4-semialdehyde + Pyruvate → 2,3-Dihydrodipicolinate + H+ + 2 H2O  (cytosol)
   Genes: WP_085785370.1

6. Dihydrodipicolinate reductase (NADPH) (DHDPRy), EC 1.3.1.26
   2,3-Dihydrodipicolinate + H+ + NADPH → NADP+ + 2,3,4,5-Tetrahydrodipicolinate  (cytosol)
   Genes: WP_085787125.1

7. Tetrahydrodipicolinate succinylase (THDPS), EC 2.3.1.117
   H2O + Succinyl-CoA + 2,3,4,5-Tetrahydrodipicolinate → CoA + N-Succinyl-2-L-amino-6-oxoheptanedioate  (cytosol)
   Genes: WP_085786961.1

8. Succinyldiaminopimelate transaminase (SDPTA), EC 2.6.1.17
   2-Oxoglutarate + N-Succinyl-LL-2,6-diaminoheptanedioate ⇌ L-Glutamate + N-Succinyl-2-L-amino-6-oxoheptanedioate  (cytosol)
   Genes: WP_085787086.1 or WP_085787338.1

9. Homoserine kinase (HSK), EC 2.7.1.39
   ATP + L-Homoserine → ADP + H+ + O-Phospho-L-homoserine  (cytosol)

10. Threonine synthase (THRS), EC 4.2.3.1
   H2O + O-Phospho-L-homoserine → Phosphate + L-Threonine  (cytosol)
   Genes: WP_085785553.1

11. Succinyl-diaminopimelate desuccinylase (SDPDS), EC 3.5.1.18
   H2O + N-Succinyl-LL-2,6-diaminoheptanedioate → LL-2,6-Diaminoheptanedioate + Succinate  (cytosol)
   Genes: WP_085786958.1

12. Diaminopimelate epimerase (DAPE), EC 5.1.1.7
   LL-2,6-Diaminoheptanedioate ⇌ Meso-2,6-Diaminoheptanedioate  (cytosol)
   Genes: WP_085785242.1

13. Diaminopimelate decarboxylase (DAPDC), EC 4.1.1.20
   Meso-2,6-Diaminoheptanedioate + H+ → CO2 + L-Lysine  (cytosol)
   Genes: WP_085785427.1